Pantothenate and CoA biosynthesis - Mycolicibacterium phocaicum
KEGG pathway mphu00770
Organism: Mycolicibacterium phocaicum (Prokaryotes > Bacteria > Actinomycetota > Mycolicibacterium)
The steps and any description are KEGG's general ones. This genome's genes are matched to them by orthology.
Class: Metabolism > Metabolism of cofactors and vitamins

## Pantothenate biosynthesis, valine/L-aspartate => pantothenate (module M00119, complete in this genome)
(1) L-Valine <=> 3-Methyl-2-oxobutanoic acid. L-Valine + 2-Oxoglutarate <=> 3-Methyl-2-oxobutanoic acid + L-Glutamate (R01214, EC 2.6.1.42). Catalysed by branched-chain amino acid aminotransferase: ilvE (MPHO_17740).
(2) 3-Methyl-2-oxobutanoic acid => 2-Dehydropantoate. 5,10-Methylenetetrahydrofolate + 3-Methyl-2-oxobutanoic acid + H2O <=> Tetrahydrofolate + 2-Dehydropantoate (R01226, EC 2.1.2.11). Catalysed by 3-methyl-2-oxobutanoate hydroxymethyltransferase: panB (MPHO_18030).
(3) 2-Dehydropantoate <=> (R)-Pantoate. (R)-Pantoate + NADP+ <=> 2-Dehydropantoate + NADPH + H+ (R02472, EC 1.1.1.169). Catalysed by 2-dehydropantoate 2-reductase: MPHO_10610.
(4) New starting compound: L-Aspartate => beta-Alanine. L-Aspartate <=> beta-Alanine + CO2 (R00489, EC 4.1.1.11). Catalysed by aspartate 1-decarboxylase: panD (MPHO_42610).
(5) (R)-Pantoate + beta-Alanine => Pantothenate. ATP + (R)-Pantoate + beta-Alanine <=> AMP + Diphosphate + Pantothenate (R02473, EC 6.3.2.1). Catalysed by pantoate--beta-alanine ligase: panC (MPHO_42600).

## Coenzyme A biosynthesis, pantothenate => CoA (module M00120, complete in this genome)
(1) Pantothenate => D-4'-Phosphopantothenate. ATP + Pantothenate <=> ADP + D-4'-Phosphopantothenate (R03018, EC 2.7.1.33). Catalysed by type I pantothenate kinase: coaA (MPHO_26120); type III pantothenate kinase: coaX (MPHO_42620).
(2) D-4'-Phosphopantothenate => (R)-4'-Phosphopantothenoyl-L-cysteine. CTP + D-4'-Phosphopantothenate + L-Cysteine <=> CMP + Diphosphate + (R)-4'-Phosphopantothenoyl-L-cysteine (R04231, EC 6.3.2.5). Catalysed by phosphopantothenoylcysteine decarboxylase / phosphopantothenate---cysteine ligase: coaBC (MPHO_10020).
(3) (R)-4'-Phosphopantothenoyl-L-cysteine => Pantetheine 4'-phosphate. (R)-4'-Phosphopantothenoyl-L-cysteine <=> Pantetheine 4'-phosphate + CO2 (R03269, EC 4.1.1.36). Catalysed by phosphopantothenoylcysteine decarboxylase / phosphopantothenate---cysteine ligase: coaBC.
(4) Pantetheine 4'-phosphate <=> Dephospho-CoA. ATP + Pantetheine 4'-phosphate <=> Diphosphate + Dephospho-CoA (R03035, EC 2.7.7.3). Catalysed by pantetheine-phosphate adenylyltransferase: coaD (MPHO_14900).
(5) Dephospho-CoA => CoA. ATP + Dephospho-CoA <=> ADP + CoA (R00130, EC 2.7.1.24). Catalysed by dephospho-CoA kinase: coaE (MPHO_03270).

## Further reactions
- 3-Aminopropanal => beta-Alanine. 3-Aminopropanal + NAD+ + H2O <=> beta-Alanine + NADH + H+ (R00904, EC 1.2.1.3). Catalysed by aldehyde dehydrogenase (NAD+): MPHO_56040, aldA (MPHO_01960), MPHO_05640, MPHO_18460, MPHO_28660, MPHO_31180, MPHO_34170, MPHO_35320.
- Pantetheine 4'-phosphate <=> Dephospho-CoA. Dephospho-CoA + H2O <=> Pantetheine 4'-phosphate + AMP (R03036, EC 3.6.1.9). Catalysed by nucleoside triphosphate diphosphatase: mazG (MPHO_27270).
- CoA + Apo-[acyl-carrier protein] => Acyl-carrier protein + Adenosine 3',5'-bisphosphate. CoA + Apo-[acyl-carrier protein] <=> Adenosine 3',5'-bisphosphate + Acyl-carrier protein (R01625, EC 2.7.8.7). Catalysed by holo-[acyl-carrier protein] synthase: MPHO_07760, acpS (MPHO_21440).
- Pyruvate => (S)-2-Acetolactate. (S)-2-Acetolactate + CO2 <=> 2 Pyruvate (R00226, EC 2.2.1.6). Catalysed by acetolactate synthase I/II/III large subunit: MPHO_48970, ilvB_1 (MPHO_14260), ilvB_2 (MPHO_15610); acetolactate synthase I/III small subunit: ilvH (MPHO_15600).
- (S)-2-Acetolactate => (R)-2,3-Dihydroxy-3-methylbutanoate. (R)-2,3-Dihydroxy-3-methylbutanoate + NADP+ <=> (S)-2-Acetolactate + NADPH + H+ (R04439, EC 1.1.1.86). Catalysed by ketol-acid reductoisomerase: ilvC (MPHO_15590).
- (R)-2,3-Dihydroxy-3-methylbutanoate => 3-Methyl-2-oxobutanoic acid. (R)-2,3-Dihydroxy-3-methylbutanoate <=> 3-Methyl-2-oxobutanoic acid + H2O (R04441, EC 4.2.1.9). Catalysed by dihydroxy-acid dehydratase: ilvD (MPHO_34710).
- Pantetheine => Pantetheine 4'-phosphate. ATP + Pantetheine <=> ADP + Pantetheine 4'-phosphate (R02971, EC 2.7.1.33). Catalysed by type I pantothenate kinase: coaA; type III pantothenate kinase: coaX.
- N-((R)-Pantothenoyl)-L-cysteine => (R)-4'-Phosphopantothenoyl-L-cysteine. ATP + N-((R)-Pantothenoyl)-L-cysteine <=> ADP + (R)-4'-Phosphopantothenoyl-L-cysteine (R04391, EC 2.7.1.33). Catalysed by type I pantothenate kinase: coaA; type III pantothenate kinase: coaX.

## Modules complete in this genome
- Valine/isoleucine biosynthesis, pyruvate => valine / 2-oxobutanoate => isoleucine (M00019)
- Pantothenate biosynthesis, valine/L-aspartate => pantothenate (M00119)
- Coenzyme A biosynthesis, pantothenate => CoA (M00120)
